DNA replication in Pedobacter endophyticus

Class: Genetic information processing. Proteins placed by automatic annotation (unreviewed entries).

Member: ribonucleoside-diphosphate reductase (EC 1.17.4.1). Genes: IZT61_07695 (A0A7S9L280), IZT61_07700 (A0A7S9Q003)
  a 2'-deoxyribonucleoside 5'-diphosphate + [thioredoxin]-disulfide + H2O = a ribonucleoside 5'-diphosphate + [thioredoxin]-dithiol [RHEA:23252]
